A KEGG organism pathway
Organism: Roseomonas gilardii (Prokaryotes > Bacteria > Alphaproteobacteria > Roseomonas)
The steps and any description are KEGG's general ones. This genome's genes are matched to them by orthology.

[Genes]
RGI145_01005: hypothetical protein [K02342; EC 2.7.7.7]
RGI145_01775: DNA polymerase III subunit epsilon [K02342; EC 2.7.7.7]
RGI145_10330: DNA polymerase III subunit alpha [K02337; EC 2.7.7.7]
RGI145_00710: DNA polymerase III subunit gamma/tau [K02343; EC 2.7.7.7]
RGI145_08440: DNA replication protein DnaC [K02341; EC 2.7.7.7]
RGI145_18485: DNA polymerase III subunit delta [K02340; EC 2.7.7.7]
RGI145_04555: DNA polymerase III subunit chi [K02339; EC 2.7.7.7]
RGI145_12070: DNA polymerase III subunit beta [K02338; EC 2.7.7.7]
RGI145_14740: replicative DNA helicase [K02314; EC 5.6.2.3]
RGI145_13575: DNA primase [K02316; EC 2.7.7.101]
RGI145_08630: single-stranded DNA-binding protein [K03111]
RGI145_23550: single-stranded DNA-binding protein [K03111]
RGI145_14505: ribonuclease HI [K03469; EC 3.1.26.4]
RGI145_14435: ribonuclease HII [K03470; EC 3.1.26.4]
RGI145_01305: DNA polymerase I [K02335; EC 2.7.7.7]
RGI145_13390: DNA ligase (NAD(+)) LigA [K01972; EC 6.5.1.2]

Name of this pathway: DNA replication - Roseomonas gilardii
KEGG pathway rgi03030
Class: Genetic Information Processing > Replication and repair
